Cell wall organisation > pectin > homogalacturonan
Setaria viridis, MapMan bin assignment (PLAZA 5.0)

Identifier: 21.3.1
Parent bin: Cell wall organisation > pectin
Child terms with annotated genes: Cell wall organisation > pectin > homogalacturonan > biosynthesis (9); Cell wall organisation > pectin > homogalacturonan > modification and degradation (35)

Cell wall organisation > pectin > homogalacturonan > biosynthesis (9):
- LOC117833351 (probable galacturonosyltransferase 7)
- LOC117837347 (polygalacturonate 4-alpha-galacturonosyltransferase)
- LOC117839375 (probable galacturonosyltransferase 7)
- LOC117843797 (polygalacturonate 4-alpha-galacturonosyltransferase)
- LOC117844805 (probable galacturonosyltransferase 7)
- LOC117850171 (probable galacturonosyltransferase 7)
- LOC117859131 (probable pectin methylesterase CGR2)
- LOC117863917 (probable galacturonosyltransferase 7)
- LOC117864455 (probable pectin methyltransferase QUA3)

Cell wall organisation > pectin > homogalacturonan > modification and degradation (35):
LOC117833710, LOC117838132, LOC117838204, LOC117838852, LOC117839032, LOC117843178, LOC117843425, LOC117843663, LOC117845719, LOC117846122, LOC117846812, LOC117847706, LOC117851643, LOC117854117, LOC117855302, LOC117855778, LOC117856157, LOC117856513, LOC117858280, LOC117858501, LOC117858832, LOC117859140, LOC117859172, LOC117859272, LOC117859706,
LOC117859707, LOC117861414, LOC117863045, LOC117865397, LOC117865657, LOC117865839, LOC117866702, Sevir.2G274000, Sevir.3G388300, Sevir.3G393400
